Aminoacyl-tRNA synthetases in Candidatus Schneideria nysicola

Genome GCF_019923565.1 (Gammaproteobacteria); 19 of 26 orthologous groups present.

- AlaS, Alanyl-tRNA synthetase (COG0013; EC 6.1.1.7): KEC37_RS00570 (WP_223139676.1, 884 aa)
- AsnS, Aspartyl/asparaginyl-tRNA synthetase (COG0017; EC 6.1.1.22): KEC37_RS00495 (WP_223139666.1, 467 aa)
- ArgS, Arginyl-tRNA synthetase (COG0018; EC 6.1.1.19): KEC37_RS02265 (WP_223139525.1, 588 aa)
- AspS, Aspartyl-tRNA synthetase (COG0173; EC 6.1.1.12): KEC37_RS02225 (WP_223139522.1, 579 aa)
- CysS, Cysteinyl-tRNA synthetase (COG0215; EC 6.1.1.16): KEC37_RS00965 (WP_223139728.1, 464 aa)
- GlyS, Glycyl-tRNA synthetase beta subunit (COG0751; EC 6.1.1.14): KEC37_RS00900 (WP_223139721.1, 684 aa)
- GlyQ, Glycyl-tRNA synthetase alpha subunit (COG0752; EC 6.1.1.14): KEC37_RS00895 (WP_223139720.1, 294 aa)
- HisS, Histidyl-tRNA synthetase (COG0124; EC 6.1.1.21): KEC37_RS01755 (WP_223139464.1, 433 aa)
- IleS, Isoleucyl-tRNA synthetase (COG0060; EC 6.1.1.5): KEC37_RS00030 (WP_223139603.1, 935 aa)
- LeuS, Leucyl-tRNA synthetase (COG0495; EC 6.1.1.4): KEC37_RS01975 (WP_223139492.1, 833 aa)
- LysU, Lysyl-tRNA synthetase (class II) (COG1190; EC 6.1.1.6): KEC37_RS01775 (WP_223139467.1, 514 aa)
- PheS, Phenylalanyl-tRNA synthetase alpha subunit (COG0016; EC 6.1.1.20): KEC37_RS01140 (WP_223139744.1, 333 aa)
- PheT, Phenylalanyl-tRNA synthetase beta subunit (COG0072; EC 6.1.1.20): KEC37_RS01145 (WP_223139745.1, 803 aa)
- ProS, Prolyl-tRNA synthetase (COG0442; EC 6.1.1.15): KEC37_RS01110 (WP_223139742.1, 571 aa)
- SerS, Seryl-tRNA synthetase (COG0172; EC 6.1.1.11): KEC37_RS02155 (WP_223139515.1, 430 aa)
- TrpS, Tryptophanyl-tRNA synthetase (COG0180; EC 6.1.1.2): KEC37_RS00515 (WP_223139669.1, 338 aa)
- TyrS, Tyrosyl-tRNA synthetase (COG0162; EC 6.1.1.1): KEC37_RS00060 (WP_223139607.1, 430 aa)
- ThrS, Threonyl-tRNA synthetase (COG0441; EC 6.1.1.3): KEC37_RS01120 (WP_281492957.1, 411 aa)
- ValS, Valyl-tRNA synthetase (COG0525; EC 6.1.1.9): KEC37_RS01510 (WP_223139427.1, 954 aa)
Not found in this genome: GatA (COG0154), GatB (COG0064), GatC (COG0721), GRS1 (COG0423), LysS (COG1384), MetG (COG0143), SepRS (COG2024)
